Organism: Psychromonas ingrahamii 37. Proteins placed by automatic annotation (unreviewed entries).

Sub-pathway: D-glyceraldehyde 3-phosphate and beta-D-fructose 6-phosphate from D-ribose 5-phosphate and D-xylulose 5-phosphate (non-oxidative stage)
Step 2 of 3: transaldolase (EC 2.2.1.2). Genes: tal (Ping_0086, A1SR45), tal (Ping_2054, A1SWE2)
  D-sedoheptulose 7-phosphate + D-glyceraldehyde 3-phosphate = D-erythrose 4-phosphate + beta-D-fructose 6-phosphate [RHEA:17053]

Sub-pathway: D-ribulose 5-phosphate from D-glucose 6-phosphate (oxidative stage)
Step 1 of 3: glucose-6-phosphate dehydrogenase (NADP(+)) (EC 1.1.1.49); glucose-6-phosphate dehydrogenase [NAD(P)(+)] (EC 1.1.1.363). Genes: zwf (Ping_2754, A1SY96)
  D-glucose 6-phosphate + NADP(+) = 6-phospho-D-glucono-1,5-lactone + NADPH + H(+) [RHEA:15841]
Step 2 of 3: 6-phosphogluconolactonase (EC 3.1.1.31). Genes: pgl (Ping_2753, A1SY95)
  6-phospho-D-glucono-1,5-lactone + H2O = 6-phospho-D-gluconate + H(+) [RHEA:12556]
Step 3 of 3: phosphogluconate dehydrogenase (NADP(+)-dependent, decarboxylating) (EC 1.1.1.44). Genes: Ping_2752 (A1SY94), Ping_2937 (A1SYS4)
  6-phospho-D-gluconate + NADP(+) = D-ribulose 5-phosphate + CO2 + NADPH [RHEA:10116]

Pathway: pentose phosphate pathway (carbohydrate degradation) in Psychromonas ingrahamii 37.
